A KEGG organism pathway
Organism: Denitrovibrio acetiphilus (Prokaryotes > Bacteria > Deferribacterota > Denitrovibrio)
Genes are placed on KEGG's reference pathway by orthology. The organism may not use every step.

[Reaction sequence 1]
1. UDP => dUDP. dUDP + Thioredoxin disulfide + H2O <=> Thioredoxin + UDP (R02018, EC 1.17.4.1). Catalysed by ribonucleoside-diphosphate reductase alpha chain: Dacet_1890; ribonucleoside-diphosphate reductase beta chain: Dacet_0514.
2. dUDP <=> dUTP. ATP + dUDP <=> ADP + dUTP (R02331, EC 2.7.4.6). Catalysed by nucleoside-diphosphate kinase: Dacet_2456.
3. dUTP => dUMP. dUTP + H2O <=> dUMP + Diphosphate (R02100, EC 3.6.1.23). Catalysed by dUTP diphosphatase: Dacet_1352.
4. dUMP => dTMP. dUMP + 5,10-Methylenetetrahydrofolate <=> Dihydrofolate + dTMP (R02101, EC 2.1.1.45). Catalysed by thymidylate synthase: Dacet_1395.
5. dTMP => dTDP. ATP + dTMP <=> ADP + dTDP (R02094, EC 2.7.4.9). Catalysed by dTMP kinase: Dacet_2366.
6. dTDP <=> dTTP. ATP + dTDP <=> ADP + dTTP (R02093, EC 2.7.4.6). Catalysed by nucleoside-diphosphate kinase: Dacet_2456.

[Reaction sequence 2]
1. UMP <=> UDP. ATP + UMP <=> ADP + UDP (R00158, EC 2.7.4.22). Catalysed by uridylate kinase: Dacet_0495.
2. UDP <=> UTP. ATP + UDP <=> ADP + UTP (R00156, EC 2.7.4.6). Catalysed by nucleoside-diphosphate kinase: Dacet_2456.
3. UTP => CTP. ATP + UTP + Ammonia <=> ADP + Orthophosphate + CTP (R00571, EC 6.3.4.2). Catalysed by CTP synthase: Dacet_1304. Alternatively: ATP + UTP + L-Glutamine + H2O <=> ADP + Orthophosphate + CTP + L-Glutamate (R00573, EC 6.3.4.2). Catalysed by CTP synthase: Dacet_1304.
4. CTP <=> CDP. ATP + CDP <=> ADP + CTP (R00570, EC 2.7.4.6). Catalysed by nucleoside-diphosphate kinase: Dacet_2456.

[Reaction sequence 3]
1. ADP => dADP. dADP + Thioredoxin disulfide + H2O <=> Thioredoxin + ADP (R02017, EC 1.17.4.1). Catalysed by ribonucleoside-diphosphate reductase alpha chain: Dacet_1890; ribonucleoside-diphosphate reductase beta chain: Dacet_0514.
2. dADP => dATP. ATP + dADP <=> ADP + dATP (R01137, EC 2.7.4.6). Catalysed by nucleoside-diphosphate kinase: Dacet_2456.
3. New starting compound: GDP => dGDP. dGDP + Thioredoxin disulfide + H2O <=> GDP + Thioredoxin (R02019, EC 1.17.4.1). Catalysed by ribonucleoside-diphosphate reductase alpha chain: Dacet_1890; ribonucleoside-diphosphate reductase beta chain: Dacet_0514.
4. dGDP => dGTP. ATP + dGDP <=> ADP + dGTP (R01857, EC 2.7.4.6). Catalysed by nucleoside-diphosphate kinase: Dacet_2456.
5. New starting compound: CDP => dCDP. dCDP + Thioredoxin disulfide + H2O <=> Thioredoxin + CDP (R02024, EC 1.17.4.1). Catalysed by ribonucleoside-diphosphate reductase alpha chain: Dacet_1890; ribonucleoside-diphosphate reductase beta chain: Dacet_0514.
6. dCDP <=> dCTP. ATP + dCDP <=> ADP + dCTP (R02326, EC 2.7.4.6). Catalysed by nucleoside-diphosphate kinase: Dacet_2456.
7. New starting compound: UDP => dUDP. Reaction R02018 (Dacet_1890, Dacet_0514), as in step 1 of reaction sequence 1.
8. dUDP <=> dUTP. Reaction R02331 (Dacet_2456), as in step 2 of reaction sequence 1.

[Reaction sequence 4]
1. L-Glutamine => Carbamoyl phosphate. 2 ATP + L-Glutamine + HCO3- + H2O <=> 2 ADP + Orthophosphate + L-Glutamate + Carbamoyl phosphate (R00575, EC 6.3.5.5). Catalysed by carbamoyl-phosphate synthase large subunit: Dacet_1423; carbamoyl-phosphate synthase small subunit: Dacet_1564.
2. Carbamoyl phosphate => N-Carbamoyl-L-aspartate. Carbamoyl phosphate + L-Aspartate <=> Orthophosphate + N-Carbamoyl-L-aspartate (R01397, EC 2.1.3.2). Catalysed by aspartate carbamoyltransferase catalytic subunit: Dacet_1412.
3. N-Carbamoyl-L-aspartate <=> (S)-Dihydroorotate. (S)-Dihydroorotate + H2O <=> N-Carbamoyl-L-aspartate (R01993, EC 3.5.2.3). Catalysed by dihydroorotase: Dacet_1413.
4. (S)-Dihydroorotate <=> Orotate. (S)-Dihydroorotate + Fumarate <=> Orotate + Succinate (R01867, EC 1.3.98.1). Catalysed by dihydroorotate dehydrogenase (fumarate): Dacet_2754, Dacet_2941. Alternatively: (S)-Dihydroorotate + NAD+ <=> Orotate + H+ + NADH (R01869, EC 1.3.1.14). Catalysed by dihydroorotate dehydrogenase electron transfer subunit: Dacet_1422; dihydroorotate dehydrogenase (NAD+) catalytic subunit: Dacet_1421.
5. Orotate + 5-Phospho-alpha-D-ribose 1-diphosphate <=> Orotidine 5'-phosphate. Orotidine 5'-phosphate + Diphosphate <=> Orotate + 5-Phospho-alpha-D-ribose 1-diphosphate (R01870, EC 2.4.2.10). Catalysed by orotate phosphoribosyltransferase: Dacet_1907.
6. Orotidine 5'-phosphate => UMP. Orotidine 5'-phosphate <=> UMP + CO2 (R00965, EC 4.1.1.23). Catalysed by orotidine-5'-phosphate decarboxylase: Dacet_1908.

[Further reactions]
3-Ureidopropionate => beta-Alanine. 3-Ureidopropionate + H2O <=> beta-Alanine + CO2 + Ammonia (R00905, EC 3.5.1.6). Catalysed by beta-ureidopropionase / N-carbamoyl-L-amino-acid hydrolase: Dacet_2061.
(R)-3-Ureidoisobutyrate => (R)-3-Amino-2-methylpropanoate. (R)-3-Ureidoisobutyrate + H2O <=> (R)-3-Amino-2-methylpropanoate + CO2 + Ammonia (R04666, EC 3.5.1.6). Catalysed by beta-ureidopropionase / N-carbamoyl-L-amino-acid hydrolase: Dacet_2061.
Uracil => UMP. UMP + Diphosphate <=> Uracil + 5-Phospho-alpha-D-ribose 1-diphosphate (R00966, EC 2.4.2.9). Catalysed by uracil phosphoribosyltransferase: Dacet_2162; pyrimidine operon attenuation protein / uracil phosphoribosyltransferase: Dacet_1411.
UMP => Uridine. UMP + H2O <=> Uridine + Orthophosphate (R00963, EC 3.1.3.5). Catalysed by 5'-nucleotidase: Dacet_2566; 5'/3'-nucleotidase: Dacet_1099; 5'-nucleotidase / UDP-sugar diphosphatase: Dacet_1382.
dUMP => dUDP. ATP + dUMP <=> ADP + dUDP (R02098, EC 2.7.4.9). Catalysed by dTMP kinase: Dacet_2366.
dUMP => Deoxyuridine. dUMP + H2O <=> Deoxyuridine + Orthophosphate (R02102, EC 3.1.3.5). Catalysed by 5'-nucleotidase: Dacet_2566; 5'/3'-nucleotidase: Dacet_1099; 5'-nucleotidase / UDP-sugar diphosphatase: Dacet_1382.
dTMP => Thymidine. dTMP + H2O <=> Thymidine + Orthophosphate (R01569, EC 3.1.3.5). Catalysed by 5'-nucleotidase: Dacet_2566; 5'/3'-nucleotidase: Dacet_1099; 5'-nucleotidase / UDP-sugar diphosphatase: Dacet_1382.
dTTP => dTMP. dTTP + H2O <=> dTMP + Diphosphate (R11323, EC 3.6.1.9, 3.6.1.-). Catalysed by nucleoside triphosphate diphosphatase: Dacet_2213; nucleoside triphosphate pyrophosphatase: Dacet_1192.
UTP => UMP. UTP + H2O <=> UMP + Diphosphate (R00662, EC 3.6.1.9, 3.6.1.-). Catalysed by nucleoside triphosphate diphosphatase: Dacet_2213; nucleoside triphosphate pyrophosphatase: Dacet_1192.
CTP => CMP. CTP + H2O <=> CMP + Diphosphate (R00515, EC 3.6.1.65, 3.6.1.9, 3.6.1.-). Catalysed by nucleoside triphosphate diphosphatase: Dacet_2213; nucleoside triphosphate pyrophosphatase: Dacet_1192; (d)CTP diphosphatase: Dacet_2915.
CMP => Cytidine. CMP + H2O <=> Cytidine + Orthophosphate (R00511, EC 3.1.3.5). Catalysed by 5'-nucleotidase: Dacet_2566; 5'/3'-nucleotidase: Dacet_1099; 5'-nucleotidase / UDP-sugar diphosphatase: Dacet_1382.
CMP <=> CDP. ATP + CMP <=> ADP + CDP (R00512, EC 2.7.4.25). Catalysed by CMP/dCMP kinase: Dacet_2953.
dCTP => dCMP. dCTP + H2O <=> dCMP + Diphosphate (R01668, EC 3.6.1.65). Catalysed by (d)CTP diphosphatase: Dacet_2915.
dCMP => dUMP. dCMP + H2O <=> dUMP + Ammonia (R01663, EC 3.5.4.12). Catalysed by dCMP deaminase: Dacet_1916.
dCMP => Deoxycytidine. dCMP + H2O <=> Deoxycytidine + Orthophosphate (R01664, EC 3.1.3.5). Catalysed by 5'-nucleotidase: Dacet_2566; 5'/3'-nucleotidase: Dacet_1099; 5'-nucleotidase / UDP-sugar diphosphatase: Dacet_1382.
dCMP <=> dCDP. ATP + dCMP <=> ADP + dCDP (R01665, EC 2.7.4.25). Catalysed by CMP/dCMP kinase: Dacet_2953.
2'-Deoxy-5-hydroxymethylcytidine-5'-diphosphate => 2'-Deoxy-5-hydroxymethylcytidine-5'-triphosphate. 2'-Deoxy-5-hydroxymethylcytidine-5'-diphosphate + ATP <=> 2'-Deoxy-5-hydroxymethylcytidine-5'-triphosphate + ADP (R00139, EC 2.7.4.6). Catalysed by nucleoside-diphosphate kinase: Dacet_2456.
2',3'-Cyclic UMP => 3'-UMP. 2',3'-Cyclic UMP + H2O <=> 3'-UMP (R03538, EC 3.1.4.16). Catalysed by 2',3'-cyclic-nucleotide 2'-phosphodiesterase: Dacet_1920.
3'-UMP => Uridine. 3'-UMP + H2O <=> Uridine + Orthophosphate (R01877, EC 3.1.3.6). Catalysed by 5'/3'-nucleotidase: Dacet_1099.
2',3'-Cyclic CMP => 3'-CMP. 2',3'-Cyclic CMP + H2O <=> 3'-CMP (R03929, EC 3.1.4.16). Catalysed by 2',3'-cyclic-nucleotide 2'-phosphodiesterase: Dacet_1920.
3'-CMP => Cytidine. 3'-CMP + H2O <=> Cytidine + Orthophosphate (R02370, EC 3.1.3.6). Catalysed by 5'/3'-nucleotidase: Dacet_1099.

Name of this pathway: Pyrimidine metabolism - Denitrovibrio acetiphilus
KEGG pathway dap00240
Class: Metabolism > Nucleotide metabolism

[Modules complete in this genome]
Pyrimidine ribonucleotide biosynthesis, UMP => UDP/UTP,CDP/CTP (M00052)
Deoxyribonucleotide biosynthesis, ADP/GDP/CDP/UDP => dATP/dGTP/dCTP/dUTP (M00053)
Pyrimidine deoxyribonucleotide biosynthesis, UDP => dTTP (M00938)
